RNA biosynthesis > organelle machinery > RNA polymerase activities > plastid-encoded RNA polymerase (PEP) complex > essential co-factor components > component PAP3/TAC10
Sequoiadendron giganteum, MapMan bin assignment (PLAZA 5.0)

Identifier: 15.6.1.2.2.3
Parent bin: RNA biosynthesis > organelle machinery > RNA polymerase activities > plastid-encoded RNA polymerase (PEP) complex > essential co-factor components

Genes assigned to this bin (1):
- SEGI_40144
